Organism: Paraburkholderia ribeironis. Proteins placed by automatic annotation (unreviewed entries).

Sub-pathway: L-glutamate from L-proline
Step 2 of 2: L-glutamate gamma-semialdehyde dehydrogenase (EC 1.2.1.88). Genes: BN2475_420014 (A0A1N7S7E6)
  L-glutamate 5-semialdehyde + NAD(+) + H2O = L-glutamate + NADH + 2 H(+) [RHEA:30235]
Step 2 of 2: L-glutamate gamma-semialdehyde dehydrogenase (EC 1.2.1.88); proline dehydrogenase (EC 1.5.5.2). Genes: putA (BN2475_340149, A0A1N7S4F6), putA (BN2475_420009, A0A1N7S791)
  L-glutamate 5-semialdehyde + NAD(+) + H2O = L-glutamate + NADH + 2 H(+) [RHEA:30235]
  L-proline + a quinone = (S)-1-pyrroline-5-carboxylate + a quinol + H(+) [RHEA:23784]

Pathway: L-proline degradation into L-glutamate (amino-acid degradation) in Paraburkholderia ribeironis.
